Gut microbiome atlas model msp_0257: Primary bile acid biosynthesis
Organism: unclassified Prevotella (metagenomic species pangenome msp_0257)
4 reactions.
The model file names no subsystems; reactions are grouped by the subsystem or pathway that their identifiers have in BiGG, VMH, KEGG or MetaCyc, so a group may be only a fragment of its pathway.

1. Taurocholate amidohydrolase, EC 3.5.1.24
   H2O + Taurocholate <-> Taurine + Cholate  (cytosol)

2. chenodeoxycholoyltaurine amidohydrolase, EC 3.5.1.24, 3.5.1.74
   H2O + Taurochenodeoxycholate <-> Taurine + Chenodiol  (cytosol)

3. Glycochenodeoxycholate amidohydrolase, EC 3.5.1.24
   H2O + Glycochenodeoxycholate <-> Glycine + Chenodiol  (cytosol)

4. Glycocholate amidohydrolase, EC 3.5.1.24
   H2O + Glycocholate <-> Glycine + Cholate  (cytosol)